Cysteine and methionine metabolism - Paraflavitalea soli
KEGG pathway pseg00270
Organism: Paraflavitalea soli (Prokaryotes > Bacteria > Bacteroidota > Paraflavitalea)
Genes are placed on KEGG's reference pathway by orthology. The organism may not use every step.
Class: Metabolism > Amino acid metabolism

Cysteine biosynthesis, homocysteine + serine => cysteine (module M00338, complete in this genome)
Step 1: L-Serine + L-Homocysteine => L-Cystathionine. L-Serine + L-Homocysteine <=> L-Cystathionine + H2O (R01290, EC 4.2.1.22). Catalysed by cystathionine beta-synthase: D3H65_30885.
Step 2: L-Cystathionine <=> L-Cysteine. L-Cystathionine + H2O <=> L-Cysteine + Ammonia + 2-Oxobutanoate (R01001, EC 4.4.1.1). Catalysed by cystathionine gamma-lyase: D3H65_21730.

Methionine biosynthesis, aspartate => homoserine => methionine (module M00017, partly present)
Step 1: L-Aspartate => 4-Phospho-L-aspartate. ATP + L-Aspartate <=> ADP + 4-Phospho-L-aspartate (R00480, EC 2.7.2.4). Catalysed by aspartate kinase: D3H65_11375, D3H65_16535; bifunctional aspartokinase / homoserine dehydrogenase 1: D3H65_29100.
Step 2: 4-Phospho-L-aspartate => L-Aspartate 4-semialdehyde. L-Aspartate 4-semialdehyde + Orthophosphate + NADP+ <=> 4-Phospho-L-aspartate + NADPH + H+ (R02291, EC 1.2.1.11). Catalysed by aspartate-semialdehyde dehydrogenase: D3H65_24295.
Step 3: L-Aspartate 4-semialdehyde <=> L-Homoserine. L-Homoserine + NAD+ <=> L-Aspartate 4-semialdehyde + NADH + H+ (R01773, EC 1.1.1.3). Catalysed by homoserine dehydrogenase: D3H65_29115; bifunctional aspartokinase / homoserine dehydrogenase 1: D3H65_29100. Alternatively: L-Homoserine + NADP+ <=> L-Aspartate 4-semialdehyde + NADPH + H+ (R01775, EC 1.1.1.3). Catalysed by homoserine dehydrogenase: D3H65_29115; bifunctional aspartokinase / homoserine dehydrogenase 1: D3H65_29100.
Step 4: L-Homoserine <=> O-Succinyl-L-homoserine. Succinyl-CoA + L-Homoserine <=> CoA + O-Succinyl-L-homoserine (R01777, EC 2.3.1.46). Catalysed by homoserine O-acetyltransferase/O-succinyltransferase: metX (D3H65_05555), metX (D3H65_19920).
Step 5: O-Succinyl-L-homoserine => L-Cystathionine. Reaction R03260. No gene is listed for this step.
Step 6: From the product of step 3: L-Homoserine => O-Phospho-L-homoserine. ATP + L-Homoserine <=> ADP + O-Phospho-L-homoserine (R01771, EC 2.7.1.39). Catalysed by homoserine kinase: D3H65_29105.
Step 7: O-Phospho-L-homoserine => L-Cystathionine. Reaction R13363. No gene is listed for this step.
Step 8: L-Cystathionine => L-Homocysteine. L-Cystathionine + H2O <=> L-Homocysteine + Ammonia + Pyruvate (R01286, EC 4.4.1.13). Catalysed by cysteine-S-conjugate beta-lyase: D3H65_29120.
Step 9: L-Homocysteine => L-Methionine. 5-Methyltetrahydrofolate + L-Homocysteine <=> Tetrahydrofolate + L-Methionine (R00946, EC 2.1.1.13). Catalysed by 5-methyltetrahydrofolate--homocysteine methyltransferase: D3H65_21350, D3H65_21355. Alternatively: 5-Methyltetrahydropteroyltri-L-glutamate + L-Homocysteine <=> Tetrahydropteroyltri-L-glutamate + L-Methionine (R04405, EC 2.1.1.14). Catalysed by 5-methyltetrahydropteroyltriglutamate--homocysteine methyltransferase: D3H65_10070.

Methionine degradation (module M00035, partly present)
Step 1: L-Methionine => S-Adenosyl-L-methionine. Orthophosphate + Diphosphate + S-Adenosyl-L-methionine <=> ATP + L-Methionine + H2O (R00177, EC 2.5.1.6). Catalysed by S-adenosylmethionine synthetase: D3H65_03270.
Step 2: S-Adenosyl-L-methionine => S-Adenosyl-L-homocysteine. Reaction R04858. No gene is listed for this step.
Step 3: S-Adenosyl-L-homocysteine => L-Homocysteine. S-Adenosyl-L-homocysteine + H2O <=> Adenosine + L-Homocysteine (R00192, EC 3.13.2.1). Catalysed by adenosylhomocysteinase: D3H65_17815.
Step 4: L-Serine + L-Homocysteine => L-Cystathionine. Reaction R01290 (D3H65_30885), as in step 1 of module M00338.

Further reactions
  O-Acetyl-L-serine + Hydrogen sulfide => L-Cysteine. O-Acetyl-L-serine + Hydrogen sulfide <=> L-Cysteine + Acetate (R00897, EC 2.5.1.47). Catalysed by cysteine synthase: D3H65_19375.
  L-Methionine => Methanethiol. L-Methionine + H2O <=> Methanethiol + Ammonia + 2-Oxobutanoate (R00654, EC 4.4.1.11). Catalysed by methionine-gamma-lyase: D3H65_29245.
  Methanethiol => L-Methionine. O-Acetyl-L-homoserine + Methanethiol <=> L-Methionine + Acetate (R00651, EC 2.5.1.49). Catalysed by O-acetylhomoserine (thiol)-lyase: D3H65_05560.
  L-Homoserine => O-Acetyl-L-homoserine. Acetyl-CoA + L-Homoserine <=> CoA + O-Acetyl-L-homoserine (R01776, EC 2.3.1.31). Catalysed by homoserine O-acetyltransferase/O-succinyltransferase: metX.
  O-Acetyl-L-homoserine => L-Homocysteine. O-Acetyl-L-homoserine + Hydrogen sulfide <=> L-Homocysteine + Acetate (R01287, EC 2.5.1.49). Catalysed by O-acetylhomoserine (thiol)-lyase: D3H65_05560.
  O-Acetyl-L-homoserine => L-Homocysteine. O-Acetyl-L-homoserine + Thiosulfate + Thioredoxin + H+ <=> L-Homocysteine + Sulfite + Thioredoxin disulfide + Acetate (R02026). Catalysed by O-acetylhomoserine (thiol)-lyase: D3H65_05560.
  2-Oxobutanoate <=> (S)-2-Aminobutanoate. (S)-2-Aminobutanoate + 2-Oxoglutarate <=> 2-Oxobutanoate + L-Glutamate (R10991, EC 2.6.1.42). Catalysed by branched-chain amino acid aminotransferase: D3H65_24655, D3H65_29195, ilvE (D3H65_29025), D3H65_14705, D3H65_19340.
  O-Succinyl-L-homoserine => L-Homocysteine. O-Succinyl-L-homoserine + Hydrogen sulfide <=> L-Homocysteine + Succinate (R01288, EC 2.5.1.-). Catalysed by O-succinylhomoserine sulfhydrylase: D3H65_19910.
  L-Cysteine <=> Pyruvate. L-Cysteine + H2O <=> Hydrogen sulfide + Pyruvate + Ammonia (R00782, EC 4.4.1.1, 4.4.1.13). Catalysed by cystathionine gamma-lyase: D3H65_21730; cysteine-S-conjugate beta-lyase: D3H65_29120.
  3-Sulfino-L-alanine => 3-Sulfinylpyruvate. 3-Sulfino-L-alanine + 2-Oxoglutarate <=> 3-Sulfinylpyruvate + L-Glutamate (R02619, EC 2.6.1.1). Catalysed by aspartate aminotransferase: D3H65_05190, D3H65_24475, D3H65_16620.
  L-Cysteine <=> Mercaptopyruvate. L-Cysteine + 2-Oxoglutarate <=> Mercaptopyruvate + Glutamate (R00896, EC 2.6.1.1). Catalysed by aspartate aminotransferase: D3H65_05190, D3H65_24475, D3H65_16620.
  L-Cysteate <=> 3-Sulfopyruvate. L-Cysteate + 2-Oxoglutarate <=> 3-Sulfopyruvate + L-Glutamate (R02433, EC 2.6.1.1). Catalysed by aspartate aminotransferase: D3H65_05190, D3H65_24475, D3H65_16620.
  L-Cystine => Thiocysteine. L-Cystine + H2O <=> Pyruvate + Ammonia + Thiocysteine (R02408, EC 4.4.1.1, 4.4.1.13). Catalysed by cystathionine gamma-lyase: D3H65_21730; cysteine-S-conjugate beta-lyase: D3H65_29120.
  L-Serine => Dehydroalanine. L-Serine <=> Dehydroalanine + H2O (R00590, EC 4.3.1.17). Catalysed by L-serine dehydratase: D3H65_03395.
  O-Phospho-L-serine <=> 3-Phosphonooxypyruvate. O-Phospho-L-serine + 2-Oxoglutarate <=> 3-Phosphonooxypyruvate + L-Glutamate (R04173, EC 2.6.1.52). Catalysed by phosphoserine aminotransferase: D3H65_21475.
  3-Phosphonooxypyruvate <=> 3-Phospho-D-glycerate. 3-Phospho-D-glycerate + NAD+ <=> 3-Phosphonooxypyruvate + NADH + H+ (R01513, EC 1.1.1.95). Catalysed by D-3-phosphoglycerate dehydrogenase / 2-oxoglutarate reductase: D3H65_24000, D3H65_26920, D3H65_03690.
  O-Phospho-L-serine => L-Cysteine. O-Phospho-L-serine + Hydrogen sulfide <=> L-Cysteine + Orthophosphate (R07274, EC 2.5.1.47). Catalysed by cysteine synthase: D3H65_19375.
  1-Aminocyclopropane-1-carboxylate => 2-Oxobutanoate. 1-Aminocyclopropane-1-carboxylate + H2O <=> 2-Oxobutanoate + Ammonia (R00997, EC 3.5.99.7). Catalysed by 1-aminocyclopropane-1-carboxylate deaminase: D3H65_14490.
  O-Acetyl-L-serine => S-Sulfo-L-cysteine. O-Acetyl-L-serine + Thiosulfate <=> S-Sulfo-L-cysteine + Acetate (R03132, EC 2.5.1.144). Catalysed by S-sulfo-L-cysteine synthase (O-acetyl-L-serine-dependent): D3H65_28980.
  L-Methionine S-oxide => L-Methionine. L-Methionine + Thioredoxin disulfide + H2O <=> L-Methionine S-oxide + Thioredoxin (R02025, EC 1.8.4.14). Catalysed by L-methionine (R)-S-oxide reductase: D3H65_23005.
  (2R)-3-Sulfolactate <=> 3-Sulfopyruvate. (2R)-3-Sulfolactate + NAD+ <=> 3-Sulfopyruvate + NADH + H+ (R07136, EC 1.1.1.37). Catalysed by malate dehydrogenase: mdh (D3H65_20155).

Modules complete in this genome
  Cysteine biosynthesis, homocysteine + serine => cysteine (M00338)
